Entner-Doudoroff pathway in Pukyongiella litopenaei SH-1

Genome GCF_003008555.2 (Alphaproteobacteria); 1 of 1 orthologous groups present.

- Eda, 2-keto-3-deoxy-6-phosphogluconate aldolase (COG0800; EC 4.1.2.14): C6Y53_RS10770 (WP_106474049.1, 213 aa), C6Y53_RS15565 (WP_106473276.1, 202 aa)
